# Tnfsf18
Organism: Mus musculus (translated from human by orthology)
Modification: phosphorylation
Evidence: text mining, prediction, high-throughput screens or automatic expansion of pathway diagrams; not curated as such by hand; the effect may be indirect
Protein name: Tumor necrosis factor ligand superfamily member 18

Proteins and sites reported downstream:
Stat3: Tyr704 [REACH, Sparser; PMID 26657118]; Tyr705 [REACH, Sparser; PMID 26657118]; Ser727 [REACH, RLIMS-P, Sparser; PMID 26657118]